Triacylglycerol biosynthesis in Umbelopsis vinacea

Class: Glycerolipid metabolism. Proteins placed by automatic annotation (unreviewed entries).

Member: diacylglycerol O-acyltransferase (EC 2.3.1.20). Genes: INT44_001814 (A0A8H7PRA5), INT44_002784 (A0A8H7UKJ3)
  an acyl-CoA + a 1,2-diacyl-sn-glycerol = a triacyl-sn-glycerol + CoA [RHEA:10868]
Member: diacylglycerol O-acyltransferase (EC 2.3.1.20); long-chain-alcohol O-fatty-acyltransferase (EC 2.3.1.75). Genes: INT44_006798 (A0A8H7PIT8)
  an acyl-CoA + a 1,2-diacyl-sn-glycerol = a triacyl-sn-glycerol + CoA [RHEA:10868]
  a long chain fatty alcohol + a fatty acyl-CoA = a long-chain alcohol wax ester + CoA [RHEA:38443]
